MapMan bin: Coenzyme metabolism > coenzyme A biosynthesis > phosphopantothenoylcysteine synthetase
Species: Anthoceros agrestis
Database: MapMan bin assignment (PLAZA 5.0)
Identifier: 7.4.3
Parent bin: Coenzyme metabolism > coenzyme A biosynthesis

Genes assigned to this bin (1):
- AagrBONN_evm.TU.Sc2ySwM_344.1574
